Organism: Natrinema halophilum. Proteins placed by automatic annotation (unreviewed entries).

Sub-pathway: (R)-mevalonate from acetyl-CoA
Step 3 of 3: hydroxymethylglutaryl-CoA reductase (NADPH) (EC 1.1.1.34). Genes: hmgA (HYG82_17865, A0A7D5KEX0)
  (R)-mevalonate + 2 NADP(+) + CoA = (3S)-3-hydroxy-3-methylglutaryl-CoA + 2 NADPH + 2 H(+) [RHEA:15989]

Pathway: (R)-mevalonate biosynthesis (metabolic intermediate biosynthesis) in Natrinema halophilum.
